L-histidine biosynthesis in Sphaerotilus natans subsp. natans DSM 6575

Class: Amino-acid biosynthesis. Proteins placed by automatic annotation (unreviewed entries).

Sub-pathway: L-histidine from 5-phospho-alpha-D-ribose 1-diphosphate
Step 1 of 9: ATP phosphoribosyltransferase (EC 2.4.2.17). Genes: hisG (X805_28410, A0A059KJP1)
  1-(5-phospho-beta-D-ribosyl)-ATP + diphosphate = 5-phospho-alpha-D-ribose 1-diphosphate + ATP [RHEA:18473]
Step 2 of 9: phosphoribosyl-ATP diphosphatase (EC 3.6.1.31). Genes: hisE (X805_22720, A0A059KM11)
  1-(5-phospho-beta-D-ribosyl)-ATP + H2O = 1-(5-phospho-beta-D-ribosyl)-5'-AMP + diphosphate + H(+) [RHEA:22828]
Step 3 of 9: phosphoribosyl-AMP cyclohydrolase (EC 3.5.4.19); phosphoribosyl-ATP diphosphatase (EC 3.6.1.31). Genes: hisI (X805_22730, A0A059KLR1)
  1-(5-phospho-beta-D-ribosyl)-5'-AMP + H2O = 1-(5-phospho-beta-D-ribosyl)-5-[(5-phospho-beta-D-ribosylamino)methylideneamino]imidazole-4-carboxamide [RHEA:20049]
  1-(5-phospho-beta-D-ribosyl)-ATP + H2O = 1-(5-phospho-beta-D-ribosyl)-5'-AMP + diphosphate + H(+) [RHEA:22828]
Step 4 of 9: 1-(5-phosphoribosyl)-5-[(5-phosphoribosylamino)methylideneamino]imidazole-4-carboxamide isomerase (EC 5.3.1.16). Genes: hisA (X805_28460, A0A059KJP5)
  1-(5-phospho-beta-D-ribosyl)-5-[(5-phospho-beta-D-ribosylamino)methylideneamino]imidazole-4-carboxamide = 5-[(5-phospho-1-deoxy-D-ribulos-1-ylimino)methylamino]-1-(5-phospho-beta-D-ribosyl)imidazole-4-carboxamide [RHEA:15469]
Step 5 of 9: imidazole glycerol-phosphate synthase (EC 4.3.2.10). Genes: hisF (X805_28470, A0A059KJG7)
  5-[(5-phospho-1-deoxy-D-ribulos-1-ylimino)methylamino]-1-(5-phospho-beta-D-ribosyl)imidazole-4-carboxamide + L-glutamine = D-erythro-1-(imidazol-4-yl)glycerol 3-phosphate + 5-amino-1-(5-phospho-beta-D-ribosyl)imidazole-4-carboxamide + L-glutamate + H(+) [RHEA:24793]
Step 5 of 9: imidazole glycerol-phosphate synthase (EC 4.3.2.10); glutaminase (EC 3.5.1.2). Genes: hisH (X805_28450, A0A059KK57)
  5-[(5-phospho-1-deoxy-D-ribulos-1-ylimino)methylamino]-1-(5-phospho-beta-D-ribosyl)imidazole-4-carboxamide + L-glutamine = D-erythro-1-(imidazol-4-yl)glycerol 3-phosphate + 5-amino-1-(5-phospho-beta-D-ribosyl)imidazole-4-carboxamide + L-glutamate + H(+) [RHEA:24793]
  L-glutamine + H2O = L-glutamate + NH4(+) [RHEA:15889]
Step 6 of 9: imidazoleglycerol-phosphate dehydratase (EC 4.2.1.19). Genes: hisB (X805_28440, A0A059KKG2)
  D-erythro-1-(imidazol-4-yl)glycerol 3-phosphate = 3-(imidazol-4-yl)-2-oxopropyl phosphate + H2O [RHEA:11040]
Step 7 of 9: histidinol-phosphate transaminase (EC 2.6.1.9). Genes: hisC (X805_28430, A0A059KJE6)
  L-histidinol phosphate + 2-oxoglutarate = 3-(imidazol-4-yl)-2-oxopropyl phosphate + L-glutamate [RHEA:23744]
Step 9 of 9: histidinol dehydrogenase (EC 1.1.1.23). Genes: hisD (X805_28420, A0A059KJG3)
  L-histidinol + 2 NAD(+) + H2O = L-histidine + 2 NADH + 3 H(+) [RHEA:20641]

Not placed at a step:
Other members. Genes: hisZ (X805_20630, A0A059KMW2)
